Aminoacyl-tRNA biosynthesis - Nitrosopumilus sp. K4
KEGG pathway nip00970
Organism: Nitrosopumilus sp. K4 (Prokaryotes > Archaea > Nitrososphaerota > Nitrosopumilus)
Projected from a reference pathway through KEGG orthologs, so not all of it need apply to this organism.
Class: Genetic Information Processing > Translation

[Reactions]
* L-Tyrosine => L-Tyrosyl-tRNA(Tyr). ATP + L-Tyrosine + tRNA(Tyr) <=> AMP + Diphosphate + L-Tyrosyl-tRNA(Tyr) (R02918, EC 6.1.1.1). Catalysed by tyrosyl-tRNA synthetase: NsoK4_09615.
* L-Alanine => L-Alanyl-tRNA. ATP + L-Alanine + tRNA(Ala) <=> AMP + Diphosphate + L-Alanyl-tRNA (R03038, EC 6.1.1.7). Catalysed by alanyl-tRNA synthetase: NsoK4_06855.
* L-Arginine => L-Arginyl-tRNA(Arg). ATP + L-Arginine + tRNA(Arg) <=> AMP + Diphosphate + L-Arginyl-tRNA(Arg) (R03646, EC 6.1.1.19). Catalysed by arginyl-tRNA synthetase: NsoK4_04960.
* L-Aspartate => L-Aspartyl-tRNA(Asn). ATP + L-Aspartate + tRNA(Asn) <=> AMP + Diphosphate + L-Aspartyl-tRNA(Asn) (R03647, EC 6.1.1.23). Catalysed by nondiscriminating aspartyl-tRNA synthetase: aspS (NsoK4_02395), aspS (NsoK4_04315).
* L-Asparaginyl-tRNA(Asn) => L-Aspartyl-tRNA(Asn). L-Asparaginyl-tRNA(Asn) + L-Glutamate + Orthophosphate + ADP <=> L-Aspartyl-tRNA(Asn) + L-Glutamine + ATP + H2O (R04212, EC 6.3.5.6). Catalysed by aspartyl-tRNA(Asn)/glutamyl-tRNA(Gln) amidotransferase subunit A: gatA (NsoK4_04305); aspartyl-tRNA(Asn)/glutamyl-tRNA(Gln) amidotransferase subunit B: gatB (NsoK4_04300); aspartyl-tRNA(Asn)/glutamyl-tRNA(Gln) amidotransferase subunit C: NsoK4_04310.
* L-Cysteine => L-Cysteinyl-tRNA(Cys). ATP + L-Cysteine + tRNA(Cys) <=> AMP + Diphosphate + L-Cysteinyl-tRNA(Cys) (R03650, EC 6.1.1.16). Catalysed by cysteinyl-tRNA synthetase: NsoK4_02925.
* Glutaminyl-tRNA => L-Glutamyl-tRNA(Gln). Glutaminyl-tRNA + L-Glutamate + Orthophosphate + ADP <=> L-Glutamyl-tRNA(Gln) + L-Glutamine + ATP + H2O (R03905, EC 6.3.5.7). Catalysed by aspartyl-tRNA(Asn)/glutamyl-tRNA(Gln) amidotransferase subunit A: gatA; aspartyl-tRNA(Asn)/glutamyl-tRNA(Gln) amidotransferase subunit B: gatB; aspartyl-tRNA(Asn)/glutamyl-tRNA(Gln) amidotransferase subunit C: NsoK4_04310; glutamyl-tRNA(Gln) amidotransferase subunit E: gatE (NsoK4_08630); glutamyl-tRNA(Gln) amidotransferase subunit D: gatD (NsoK4_08625).
* Glycine => Glycyl-tRNA(Gly). ATP + Glycine + tRNA(Gly) <=> AMP + Diphosphate + Glycyl-tRNA(Gly) (R03654, EC 6.1.1.14). Catalysed by glycyl-tRNA synthetase: glyS (NsoK4_08810).
* L-Histidine => L-Histidyl-tRNA(His). ATP + L-Histidine + tRNA(His) <=> AMP + Diphosphate + L-Histidyl-tRNA(His) (R03655, EC 6.1.1.21). Catalysed by histidyl-tRNA synthetase: hisS (NsoK4_07685).
* L-Isoleucine => L-Isoleucyl-tRNA(Ile). ATP + L-Isoleucine + tRNA(Ile) <=> AMP + Diphosphate + L-Isoleucyl-tRNA(Ile) (R03656, EC 6.1.1.5). Catalysed by isoleucyl-tRNA synthetase: NsoK4_02125.
* L-Leucine => L-Leucyl-tRNA. ATP + L-Leucine + tRNA(Leu) <=> AMP + Diphosphate + L-Leucyl-tRNA (R03657, EC 6.1.1.4). Catalysed by leucyl-tRNA synthetase: leuS (NsoK4_06860).
* L-Lysine => L-Lysyl-tRNA. ATP + L-Lysine + tRNA(Lys) <=> AMP + Diphosphate + L-Lysyl-tRNA (R03658, EC 6.1.1.6). Catalysed by lysyl-tRNA synthetase, class I: lysS (NsoK4_05400).
* L-Methionine => L-Methionyl-tRNA. ATP + L-Methionine + tRNA(Met) <=> AMP + Diphosphate + L-Methionyl-tRNA (R03659, EC 6.1.1.10). Catalysed by methionyl-tRNA synthetase: metG (NsoK4_02945).
* L-Phenylalanine => L-Phenylalanyl-tRNA(Phe). ATP + L-Phenylalanine + tRNA(Phe) <=> AMP + Diphosphate + L-Phenylalanyl-tRNA(Phe) (R03660, EC 6.1.1.20). Catalysed by phenylalanyl-tRNA synthetase alpha chain: NsoK4_00890; phenylalanyl-tRNA synthetase beta chain: NsoK4_00895.
* L-Proline => L-Prolyl-tRNA(Pro). ATP + L-Proline + tRNA(Pro) <=> AMP + Diphosphate + L-Prolyl-tRNA(Pro) (R03661, EC 6.1.1.15). Catalysed by prolyl-tRNA synthetase: NsoK4_05085.
* L-Serine => L-Seryl-tRNA(Ser). ATP + L-Serine + tRNA(Ser) <=> AMP + Diphosphate + L-Seryl-tRNA(Ser) (R03662, EC 6.1.1.11). Catalysed by seryl-tRNA synthetase: serS (NsoK4_00740).
* L-Threonine => L-Threonyl-tRNA(Thr). ATP + L-Threonine + tRNA(Thr) <=> AMP + Diphosphate + L-Threonyl-tRNA(Thr) (R03663, EC 6.1.1.3). Catalysed by threonyl-tRNA synthetase: NsoK4_03240.
* L-Tryptophan => L-Tryptophanyl-tRNA(Trp). ATP + L-Tryptophan + tRNA(Trp) <=> AMP + Diphosphate + L-Tryptophanyl-tRNA(Trp) (R03664, EC 6.1.1.2). Catalysed by tryptophanyl-tRNA synthetase: NsoK4_00885.
* L-Valine => L-Valyl-tRNA(Val). ATP + L-Valine + tRNA(Val) <=> AMP + Diphosphate + L-Valyl-tRNA(Val) (R03665, EC 6.1.1.9). Catalysed by valyl-tRNA synthetase: NsoK4_00985.
* L-Aspartate => L-Aspartyl-tRNA(Asp). tRNA(Asp) + L-Aspartate + ATP <=> L-Aspartyl-tRNA(Asp) + Diphosphate + AMP (R05577, EC 6.1.1.23). Catalysed by nondiscriminating aspartyl-tRNA synthetase: aspS.
* L-Glutamate => L-Glutamyl-tRNA(Glu). tRNA(Glu) + L-Glutamate + ATP <=> L-Glutamyl-tRNA(Glu) + Diphosphate + AMP (R05578, EC 6.1.1.17). Catalysed by glutamyl-tRNA synthetase: NsoK4_07220.
* L-Serine => L-Seryl-tRNA(Sec). ATP + L-Serine + tRNA(Sec) <=> AMP + Diphosphate + L-Seryl-tRNA(Sec) (R08218, EC 6.1.1.11). Catalysed by seryl-tRNA synthetase: serS.

[Other genes on the map]
* NsoK4_00855: tRNA-Ala [K14218]
* NsoK4_07595: tRNA-Ala [K14218]
* NsoK4_07850: tRNA-Ala [K14218]
* NsoK4_00575: tRNA-Arg [K14219]
* NsoK4_05515: tRNA-Arg [K14219]
* NsoK4_08060: tRNA-Arg [K14219]
* NsoK4_03800: tRNA-Asn [K14220]
* NsoK4_07530: tRNA-Asp [K14221]
* NsoK4_08665: tRNA-Gln [K14223]
* NsoK4_06060: tRNA-Glu [K14224]
* NsoK4_00125: tRNA-Gly [K14225]
* NsoK4_06170: tRNA-Gly [K14225]
* NsoK4_08095: tRNA-Gly [K14225]
* NsoK4_08775: tRNA-Gly [K14225]
* NsoK4_07285: tRNA-His [K14226]
* NsoK4_00845: tRNA-Ile [K14227]
* NsoK4_00810: tRNA-Leu [K14228]
* NsoK4_05880: tRNA-Leu [K14228]
* NsoK4_07175: tRNA-Leu [K14228]
* NsoK4_07805: tRNA-Leu [K14228]
* NsoK4_08635: tRNA-Leu [K14228]
* NsoK4_07535: tRNA-Lys [K14229]
* NsoK4_07995: tRNA-Lys [K14229]
* NsoK4_01450: tRNA-Met [K14230]
* NsoK4_07395: tRNA-Ile [K14230]
* NsoK4_08335: tRNA-Met [K14230]
* NsoK4_04150: tRNA-Phe [K14231]
* NsoK4_05300: tRNA-Pro [K14232]
* NsoK4_07605: tRNA-Pro [K14232]
* NsoK4_09380: tRNA-Pro [K14232]
* NsoK4_01375: tRNA-Ser [K14233]
* NsoK4_04860: tRNA-Ser [K14233]
* NsoK4_07665: tRNA-Ser [K14233]
* NsoK4_00805: tRNA-Thr [K14234]
* NsoK4_01055: tRNA-Thr [K14234]
* NsoK4_02030: tRNA-Thr [K14234]
* NsoK4_07950: tRNA-Val [K14237]
* NsoK4_09705: tRNA-Val [K14237]
